Organism: Rhodobacter ferrooxidans. Proteins placed by automatic annotation (unreviewed entries).

Member: magnesium chelatase (EC 6.6.1.1). Genes: Rsw2DRAFT_0921 (C8RYP3)
  protoporphyrin IX + Mg(2+) + ATP + H2O = Mg-protoporphyrin IX + ADP + phosphate + 3 H(+) [RHEA:13961]
Other members. Genes: Rsw2DRAFT_0932 (C8RYQ4), Rsw2DRAFT_0933 (C8RYQ5)

Pathway: bacteriochlorophyll biosynthesis (porphyrin-containing compound metabolism) in Rhodobacter ferrooxidans.
